Acetyl-CoA biosynthesis in Paraburkholderia rhizosphaerae

Class: Metabolic intermediate biosynthesis. Proteins placed by automatic annotation (unreviewed entries).

Sub-pathway: acetyl-CoA from acetate
Step 1 of 2: acetate kinase (EC 2.7.2.1). Genes: ackA (BX592_108102, A0A4R8LVK1)
  acetate + ATP = acetyl phosphate + ADP [RHEA:11352]
